A KEGG organism pathway
Organism: Tenacibaculum maritimum (Prokaryotes > Bacteria > Bacteroidota > Tenacibaculum)
Projected from a reference pathway through KEGG orthologs, so not all of it need apply to this organism.

Reactions
3-Oxo-OPC8-CoA => OPC6-CoA. OPC6-CoA + Acetyl-CoA <=> CoA + 3-Oxo-OPC8-CoA (R07891, EC 2.3.1.16). Catalysed by acetyl-CoA acyltransferase: MARIT_0940.
3-Oxo-OPC6-CoA => OPC4-CoA. OPC4-CoA + Acetyl-CoA <=> CoA + 3-Oxo-OPC6-CoA (R07895, EC 2.3.1.16). Catalysed by acetyl-CoA acyltransferase: MARIT_0940.
3-Oxo-OPC4-CoA => (+)-7-Isojasmonic acid CoA. (+)-7-Isojasmonic acid CoA + Acetyl-CoA <=> CoA + 3-Oxo-OPC4-CoA (R07899, EC 2.3.1.16). Catalysed by acetyl-CoA acyltransferase: MARIT_0940.

The pathway described above: alpha-Linolenic acid metabolism - Tenacibaculum maritimum
KEGG pathway tmar00592
Class: Metabolism > Lipid metabolism
